FAD biosynthesis in Aliiroseovarius halocynthiae

Class: Cofactor biosynthesis. Proteins placed by automatic annotation (unreviewed entries).

Sub-pathway: FAD from FMN
Step 1 of 1: FAD synthase (EC 2.7.7.2); riboflavin kinase (EC 2.7.1.26). Genes: FIL88_01390 (A0A545SYK7)
  FMN + ATP + H(+) = FAD + diphosphate [RHEA:17237]
  riboflavin + ATP = FMN + ADP + H(+) [RHEA:14357]
